One subsystem of AGORA2 Gabonia massiliensis DSM 100571, a genome-scale metabolic model of Gabonia massiliensis DSM 100571, version 2.01: 19 reactions and 20 genes.
Reactions are grouped by the subsystem they have in other AGORA2 strains.

1. 1,4-beta-D-Glucan glucohydrolase, EC 3.2.1.21
   cellobiose + H2O -> 2 D-glucose  (cytoplasm)
   Genes: BN2628_RS04510 or BN2628_RS00175 or BN2628_RS09230 or BN2628_RS04370 or BN2628_RS13355 or BN2628_RS13720 or BN2628_RS05590
   MetaNetX MNXR6106

2. cellobiose phosphorylase, EC 2.4.1.20
   cellobiose + phosphate <-> D-Glucose 1-phosphate + D-glucose  (cytoplasm)
   Genes: BN2628_RS09245

3. Maltodextrin phosphorylase (maltopentaose), EC 2.4.1.1
   maltopentaose + phosphate <-> D-Glucose 1-phosphate + Maltotetraose  (cytoplasm)
   Genes: BN2628_RS03760
   MetaNetX MNXR83380

4. Maltodextrin phosphorylase (maltohexaose), EC 2.4.1.1
   Maltohexaose + phosphate <-> D-Glucose 1-phosphate + maltopentaose  (cytoplasm)
   Genes: BN2628_RS03760
   MetaNetX MNXR39735

5. Amylomaltase (maltopentaose), EC 2.4.1.25
   Maltose + maltopentaose -> D-glucose + Maltohexaose  (cytoplasm)
   Genes: BN2628_RS16315
   MetaNetX MNXR94165

6. Maltose phosphorylase, EC 2.4.1.8
   Maltose + phosphate <-> beta D-Glucose 1-phosphate + D-glucose  (cytoplasm)
   Genes: BN2628_RS03760
   MetaNetX MNXR93724

7. Amylomaltase (maltohexaose), EC 2.4.1.25
   Maltose + Maltohexaose -> D-glucose + maltoheptaose  (cytoplasm)
   Genes: BN2628_RS16315
   MetaNetX MNXR94166

8. Maltodextrin glucosidase (maltohexaose), EC 3.2.1.1
   H2O + Maltohexaose -> D-glucose + maltopentaose  (cytoplasm)
   Genes: BN2628_RS09140
   MetaNetX MNXR94229

9. Maltodextrin glucosidase (maltopentaose), EC 3.2.1.1
   H2O + maltopentaose -> D-glucose + Maltotetraose  (cytoplasm)
   Genes: BN2628_RS09140
   MetaNetX MNXR93798

10. Amylomaltase (maltotetraose), EC 2.4.1.25
   Maltose + Maltotetraose -> D-glucose + maltopentaose  (cytoplasm)
   Genes: BN2628_RS16315
   MetaNetX MNXR94164

11. maltodextrin phosphorylase
   Maltotetraose + phosphate -> D-Glucose 1-phosphate + maltotriose  (cytoplasm)
   Genes: BN2628_RS03760

12. Amylomaltase (maltotriose), EC 2.4.1.25
   Maltose + maltotriose -> D-glucose + Maltotetraose  (cytoplasm)
   Genes: BN2628_RS16315
   MetaNetX MNXR94163

13. Maltodextrin Glucosidase (Maltotriose), EC 3.2.1.20
   H2O + maltotriose -> D-glucose + Maltose  (cytoplasm)
   Genes: BN2628_RS09140
   MetaNetX MNXR101619

14. Alpha-Glucosidase, EC 3.2.1.20
   H2O + Maltose -> 2 D-glucose  (cytoplasm)
   Genes: BN2628_RS06345 or BN2628_RS05595 or BN2628_RS09140
   KEGG R00028; MetaNetX MNXR101350

15. maltose O-acetyltransferase, EC 2.3.1.79
   Acetyl-CoA + Maltose <-> Acetyl-maltose + CoA  (cytoplasm)
   Genes: BN2628_RS16435 or BN2628_RS03505
   MetaNetX MNXR3392

16. glycogen phosphorylase
   Glycogen + phosphate -> D-Glucose 1-phosphate  (cytoplasm)
   Genes: BN2628_RS03760
   MetaNetX MNXR93939

17. alpha,alpha-trehalose-phosphate synthase (UDP-forming), EC 2.4.1.15
   D-Glucose 6-phosphate + UDPglucose -> H+ + alpha,alpha-Trehalose 6-phosphate + UDP  (cytoplasm)
   Genes: BN2628_RS02775
   MetaNetX MNXR69996

18. trehalose-phosphatase, EC 3.1.3.12
   H2O + alpha,alpha-Trehalose 6-phosphate -> phosphate + Trehalose  (cytoplasm)
   Genes: BN2628_RS02775
   MetaNetX MNXR5121

19. Alpha, Alpha-Trehalase, EC 3.2.1.28
   H2O + Trehalose -> 2 D-glucose  (cytoplasm)
   Genes: BN2628_RS13270 or BN2628_RS09630 or BN2628_RS04505 or BN2628_RS05585 or BN2628_RS13270
   KEGG R06103; MetaNetX MNXR95163

Genes: BN2628_RS16315, BN2628_RS04510, BN2628_RS00175, BN2628_RS09230, BN2628_RS04370, BN2628_RS13355, BN2628_RS13720, BN2628_RS05590, BN2628_RS09245, BN2628_RS03760, BN2628_RS06345, BN2628_RS05595, BN2628_RS09140, BN2628_RS16435, BN2628_RS03505, BN2628_RS02775, BN2628_RS13270, BN2628_RS09630, BN2628_RS04505, BN2628_RS05585

Subsystem: Starch and sucrose metabolism